KDO(2)-lipid A biosynthesis in Photorhabdus khanii NC19

Class: Glycolipid biosynthesis. Proteins placed by automatic annotation (unreviewed entries).

Sub-pathway: KDO(2)-lipid A from CMP-3-deoxy-D-manno-octulosonate and lipid IV(A)
Step 3 of 4: Kdo2-lipid IVA acyltransferase (EC 2.3.1.241). Genes: lpxL (PTE_03448, W3V2S7)
  an alpha-Kdo-(2->4)-alpha-Kdo-(2->6)-lipid IVA + a fatty acyl-[ACP] = an alpha-Kdo-(2->4)-alpha-Kdo-(2->6)-(acyl)-lipid IVA + holo-[ACP] [RHEA:69396]
Step 4 of 4: acyl-Kdo2-lipid IVA acyltransferase (EC 2.3.1.243). Genes: lpxM (PTE_02870, W3V7B5)
  an alpha-Kdo-(2->4)-alpha-Kdo-(2->6)-(acyl)-lipid IVA + a fatty acyl-[ACP] = an alpha-Kdo-(2->4)-alpha-Kdo-(2->6)-lipid A + holo-[ACP] [RHEA:69400]

Not placed at a step:
Other members. Genes: acpP (PTE_03638, W3V389), acpP (PTE_02825, W3V766)
